Pathway: Propanoate metabolism - Rugamonas sp. DEMB1
KEGG pathway rug00640
Organism: Rugamonas sp. DEMB1 (Prokaryotes > Bacteria > Betaproteobacteria > Rugamonas)
The steps and any description are KEGG's general ones. This genome's genes are matched to them by orthology.
Class: Metabolism > Carbohydrate metabolism

Reactions
* Propanoyl-CoA <=> Propenoyl-CoA. Electron-transferring flavoprotein + Propanoyl-CoA <=> Reduced electron-transferring flavoprotein + Propenoyl-CoA (R04432, EC 1.3.8.1). Catalysed by butyryl-CoA dehydrogenase: QC826_30000.
* 3-Oxopropanoate => Acetyl-CoA. 3-Oxopropanoate + CoA + NAD+ <=> Acetyl-CoA + CO2 + NADH + H+ (R00705, EC 1.2.1.18, 1.2.1.27). Catalysed by malonate-semialdehyde dehydrogenase (acetylating) / methylmalonate-semialdehyde dehydrogenase: QC826_23710, QC826_26090.
* 3-Oxopropanoate => Acetyl-CoA. 3-Oxopropanoate + CoA + NADP+ <=> Acetyl-CoA + CO2 + NADPH + H+ (R00706, EC 1.2.1.18). Catalysed by malonate-semialdehyde dehydrogenase (acetylating) / methylmalonate-semialdehyde dehydrogenase: QC826_23710, QC826_26090.
* Oxaloacetate + Propanoyl-CoA <=> 2-Methylcitrate. 2-Methylcitrate + CoA <=> Propanoyl-CoA + Oxaloacetate + H2O (R00931, EC 2.3.3.5). Catalysed by 2-methylcitrate synthase: prpC (QC826_21110).
* 2-Methylcitrate => 2-Methyl-trans-aconitate. 2-Methylcitrate <=> 2-Methyl-trans-aconitate + H2O (R11263, EC 4.2.1.117). Catalysed by 2-methylcitrate dehydratase (2-methyl-trans-aconitate forming): acnD (QC826_21105).
* (Z)-But-2-ene-1,2,3-tricarboxylate <=> (2S,3R)-3-Hydroxybutane-1,2,3-tricarboxylate. (2S,3R)-3-Hydroxybutane-1,2,3-tricarboxylate <=> (Z)-But-2-ene-1,2,3-tricarboxylate + H2O (R04425, EC 4.2.1.99). Catalysed by aconitate hydratase 2 / 2-methylisocitrate dehydratase: QC826_11100.
* (2S,3R)-3-Hydroxybutane-1,2,3-tricarboxylate <=> Succinate. (2S,3R)-3-Hydroxybutane-1,2,3-tricarboxylate <=> Pyruvate + Succinate (R00409, EC 4.1.3.30). Catalysed by isocitrate/methylisocitrate lyase: aceA (QC826_09130), QC826_25955.
* Propanoyl-CoA <=> Propionyladenylate. Propionyladenylate + CoA <=> AMP + Propanoyl-CoA (R00926, EC 6.2.1.1). Catalysed by acetyl-CoA synthetase: acs (QC826_22845).
* Propionyladenylate <=> Propanoate. ATP + Propanoate <=> Diphosphate + Propionyladenylate (R01354, EC 6.2.1.1). Catalysed by acetyl-CoA synthetase: acs.
* Propanoyl phosphate <=> Propanoyl-CoA. Propanoyl-CoA + Orthophosphate <=> Propanoyl phosphate + CoA (R00921, EC 2.3.1.8). Catalysed by phosphate acetyltransferase: QC826_17510.
* Enzyme N6-(dihydrolipoyl)lysine => Enzyme N6-(lipoyl)lysine. Enzyme N6-(dihydrolipoyl)lysine + NAD+ <=> Enzyme N6-(lipoyl)lysine + NADH + H+ (R07618, EC 1.8.1.4). Catalysed by dihydrolipoyl dehydrogenase: lpdA (QC826_04655), lpdA (QC826_07290), QC826_30295.
* Propanoate <=> Propanoyl phosphate. ATP + Propanoate <=> ADP + Propanoyl phosphate (R01353, EC 2.7.2.1). Catalysed by acetate kinase: QC826_17515.
* beta-Alanine <=> 3-Oxopropanoate. beta-Alanine + 2-Oxoglutarate <=> 3-Oxopropanoate + L-Glutamate (R00908, EC 2.6.1.19). Catalysed by 4-aminobutyrate aminotransferase / (S)-3-amino-2-methylpropionate transaminase / 5-aminovalerate transaminase: QC826_01325.
* Acetyl-CoA => Malonyl-CoA. ATP + Acetyl-CoA + HCO3- <=> ADP + Orthophosphate + Malonyl-CoA (R00742, EC 6.4.1.2). Catalysed by acetyl-CoA carboxylase, biotin carboxylase subunit: accC (QC826_02730); acetyl-CoA carboxylase carboxyl transferase subunit alpha: QC826_17715; acetyl-CoA carboxylase carboxyl transferase subunit beta: accD (QC826_06590); acetyl-CoA carboxylase biotin carboxyl carrier protein: accB (QC826_02735).
* (S)-Methylmalonate semialdehyde => Propanoyl-CoA. (S)-Methylmalonate semialdehyde + CoA + NAD+ <=> Propanoyl-CoA + CO2 + NADH + H+ (R00935, EC 1.2.1.27). Catalysed by malonate-semialdehyde dehydrogenase (acetylating) / methylmalonate-semialdehyde dehydrogenase: QC826_23710, QC826_26090.
* Succinate <=> Succinyl-CoA. ATP + Succinate + CoA <=> ADP + Orthophosphate + Succinyl-CoA (R00405, EC 6.2.1.5). Catalysed by succinyl-CoA synthetase alpha subunit: sucD (QC826_01530); succinyl-CoA synthetase beta subunit: sucC (QC826_01525).
* Glycerone phosphate => Methylglyoxal. Glycerone phosphate <=> Methylglyoxal + Orthophosphate (R01016, EC 4.2.3.3). Catalysed by methylglyoxal synthase: QC826_03945.
* Methylglyoxal => Hydroxyacetone. Methylglyoxal + NADPH + H+ <=> Hydroxyacetone + NADP+ (R02528, EC 1.1.1.-). Catalysed by NADP-dependent alcohol dehydrogenase: QC826_25705.

Compounds on the reference map, across all species
Acetyl-CoA; Oxaloacetate; Succinate; Thiamin diphosphate; Malonyl-CoA; Succinyl-CoA; beta-Alanine; Propanoyl-CoA; 2-Oxobutanoate; Glycerone phosphate; Propanoate; (S)-Lactate; 3-Oxopropanoate; (S)-Lactaldehyde; Propanal; Acrylic acid; Methylglyoxal; Propane-1,2-diol; (S)-Methylmalonyl-CoA; Propynoate; Lactoyl-CoA; Propenoyl-CoA; 3-Hydroxypropanoate; (R)-Methylmalonyl-CoA; Methylmalonate; 2-Methylcitrate; beta-Alanyl-CoA; Propanoyl phosphate; (Z)-But-2-ene-1,2,3-tricarboxylate; (2S,3R)-3-Hydroxybutane-1,2,3-tricarboxylate; Hydroxyacetone; 3-Hydroxypropionyl-CoA; Propane-1-ol; Propionyladenylate; 2-Hydroxybutanoic acid; 3-Oxopropionyl-CoA; (S)-Methylmalonate semialdehyde; Enzyme N6-(lipoyl)lysine; Enzyme N6-(dihydrolipoyl)lysine; 2-(alpha-Hydroxypropyl)thiamine diphosphate; Enzyme N6-(S-propyldihydrolipoyl)lysine; 2-Methyl-trans-aconitate

Related pathways
* Glycolysis / Gluconeogenesis; Citrate cycle (TCA cycle); Glycine, serine and threonine metabolism; Cysteine and methionine metabolism; Valine, leucine and isoleucine degradation; beta-Alanine metabolism; Pyruvate metabolism; C5-Branched dibasic acid metabolism; Pantothenate and CoA biosynthesis
